Gut microbiome atlas model msp_1340: Phenylalanine, tyrosine and tryptophan biosynthesis
Organism: unclassified Butyricimonas (metagenomic species pangenome msp_1340)
12 reactions.
The model file names no subsystems; reactions are grouped by the subsystem or pathway that their identifiers have in BiGG, VMH, KEGG or MetaCyc, so a group may be only a fragment of its pathway.

reaction | equation | compartment | EC | gene rule | PMID
rxn00474: L-Serine hydro-lyase (adding indoleglycerol-phosphate) | L-Serine + indol → H2O + L-Tryptophan | cytosol | 4.2.1.20 | - | -
rxn00490: L-Arogenate hydro-lyase (decarboxylating) | H+ + Pretyrosine → H2O + CO2 + L-Phenylalanine | cytosol | 4.2.1.51, 4.2.1.91 | - | -
rxn01332: Phosphoenolpyruvate:D-erythrose-4-phosphate | H2O + Phosphoenolpyruvate + D-Erythrose4-phosphate → Phosphate + H+ + DAHP | cytosol | 2.5.1.54, 4.1.2.15 | - | -
rxn02212: 2-Dehydro-3-deoxy-D-arabino-heptonate 7-phosphate phosphate-lyase | DAHP → Phosphate + H+ + 5-Dehydroquinate | cytosol | 4.2.3.4, 4.6.1.3 | - | -
rxn02213: 3-Dehydroquinate hydro-lyase | 5-Dehydroquinate → H2O + 3-Dehydroshikimate | cytosol | 4.2.1.10 | - | -
rxn01740: Shikimate:NADP+ 5-oxidoreductase | NADP + Shikimate ⇌ NADPH + H+ + 3-Dehydroshikimate | cytosol | 1.1.1.25, 1.1.1.282 | - | -
rxn01682: (1S,2R)-1-C-(indol-3-yl)glycerol 3-phosphate | Glyceraldehyde3-phosphate + indol → Indoleglycerol phosphate | cytosol | 4.1.2.8, 4.2.1.20 | - | -
rxn01739: ATP:shikimate 3-phosphotransferase | ATP + Shikimate → ADP + 3-phosphoshikimate | cytosol | 2.7.1.71 | - | -
rxn02476: Phosphoenolpyruvate:3-phosphoshikimate | Phosphoenolpyruvate + 3-phosphoshikimate ⇌ Phosphate + H+ + 5-O--1-Carboxyvinyl-3-phosphoshikimate | cytosol | 2.5.1.19 | - | -
rxn01255: 5-O-(1-Carboxyvinyl)-3-phosphoshikimate phosphate-lyase | 5-O--1-Carboxyvinyl-3-phosphoshikimate → Phosphate + H+ + Chorismate | cytosol | 4.2.3.5 | - | -
rxn01256: Chorismate pyruvatemutase | Chorismate → Prephenate | cytosol | 5.4.99.5 | - | -
rxn01000: Prephenate hydro-lyase (decarboxylating) | H+ + Prephenate → H2O + CO2 + Phenylpyruvate | cytosol | 4.2.1.51, 4.2.1.91 | - | -